A KEGG organism pathway
Organism: Molossus molossus (Pallas's mastiff bat) (Eukaryotes > Animals > Mammals > Chiroptera)
Derived from the reference map by orthology, which does not show that the pathway is active here.

Interactions and regulation (reference wiring, genes placed by orthology)
FASLG activates FAS.
118621148 [MHC1] group (118621148 [MHC1], 118621233 [MHC1], 118639188 [MHC1], 118639189 [MHC1]) activates 118629905 [TRAV]/118619714 [TRBV].
CD80/CD86 activates CD28.
118616804 [MHC2] group (118616804 [MHC2], 118620843 [MHC2], 118620932 [MHC2], 118620976 [MHC2], 118620987 [MHC2], 118621079 [MHC2], 118621122 [MHC2], 118621193 [MHC2], 118621486 [MHC2], 118621915 [MHC2], 118622019 [MHC2]) activates 118629905 [TRAV]/118619714 [TRBV].
118621148 [MHC1] group has lost its interaction with KLRD1.

Genes
118631374: granzyme B-like [K01353; EC 3.4.21.79]
118631379: granzyme H-like [K01353; EC 3.4.21.79]
TNF (118621647): tumor necrosis factor [K03156]
IL1A (118630999): interleukin-1 alpha [K04383]
FASLG (118637768): tumor necrosis factor ligand superfamily member 6 [K04389]
FAS (118632575): tumor necrosis factor receptor superfamily member 6 [K04390]
IL1B (118630740): interleukin-1 beta [K04519]
IFNG (118624687): interferon gamma [K04687]
IL6 (118620458): interleukin-6 isoform X1 [K05405]
CD80 (118617671): T-lymphocyte activation antigen CD80 [K05412]
CD86 (118617834): T-lymphocyte activation antigen CD86 isoform X1 [K05413]
IL2 (118643998): interleukin-2 [K05429]
CD28 (118625215): T-cell-specific surface glycoprotein CD28 [K06470]
KLRD1 (118624173): killer cell lectin-like receptor subfamily D member 1 [K06516]
118621148: MHC class I antigen [K06751]
118621233: MHC class I antigen [K06751]
118639188: MHC class I antigen [K06751]
118639189: MHC class I antigen [K06751]
118616804: MHC class II antigen [K06752]
118620843: MHC class II antigen [K06752]
118620932: MHC class II antigen [K06752]
118620976: MHC class II antigen [K06752]
118620987: MHC class II antigen [K06752]
118621079: MHC class II antigen [K06752]
118621122: MHC class II antigen [K06752]
118621193: MHC class II antigen [K06752]
118621486: MHC class II antigen [K06752]
118621915: MHC class II antigen [K06752]
118622019: MHC class II antigen [K06752]
PRF1 (118632366): perforin 1 [K07818]
118629905: T cell receptor alpha chain MC.7.G5-like [K10784]
118619714: uncharacterized protein LOC118619714 [K10785]

Name of this pathway: Graft-versus-host disease - Molossus molossus (Pallas's mastiff bat)
KEGG pathway mmf05332
Class: Human Diseases > Immune disease

Graft-versus-host disease (GVHD) is a lethal complication of allogeneic hematopoietic stem cell transplantation (HSCT) where immunocompetent donor T cells attack the genetically disparate host cells. GVHD pathophysiology can be summerized in a three-step process. Step 1 involves the development of an inflammatory milieu resulting from damage in the host tissues induced by the preparative chemotherapy or radiotherapy regimen. Damaged tissues secrete inflammatory cytokines, including interleukin 1 (IL-1), and tumor necrosis factor (TNF-alpha ). During step 2, antigen-presenting cells (APCs) trigger the activation of donor-derived T cells, which induce further T-cell expansion, induce cytotoxic T lymphocytes (CTL) and natural killer (NK) cells responses and prime additional mononuclear phagocytes to produce TNF-alpha and IL-1. Also, nitric oxide (NO) is produced by activated macrophages, and it may contribute to the tissue damage seen during step 3. During step 3, the effector phase, activated CTL and NK cells mediate cytotoxicity against target host cells through Fas-Fas ligand interactions and perforin-granzyme B.
